Organism: Petunia axillaris
Source: PlantRegMap
Method: promoter scan with the factor's binding motif, no further support

Genes with the motif in their promoter (1218):
Peaxi162Scf00814g00018 Peaxi162Scf00598g00061 Peaxi162Scf00000g00498 Peaxi162Scf01034g00010 Peaxi162Scf00977g00007 Peaxi162Scf00021g02317 Peaxi162Scf00037g00018 Peaxi162Scf00413g00214 Peaxi162Scf00186g00014 Peaxi162Scf00038g02434 Peaxi162Scf00942g00119 Peaxi162Scf01265g00014 Peaxi162Scf00574g00056 Peaxi162Scf00209g00130 Peaxi162Scf00691g00417 Peaxi162Scf00404g00019 Peaxi162Scf00025g02218 Peaxi162Scf00602g00421 Peaxi162Scf01127g00035 Peaxi162Scf00294g00624 Peaxi162Scf00803g00054 Peaxi162Scf00253g01319 Peaxi162Scf00017g02238 Peaxi162Scf00415g00911 Peaxi162Scf00548g00057
Peaxi162Scf00111g10031 Peaxi162Scf00758g00012 Peaxi162Scf00330g01217 Peaxi162Scf00037g01329 Peaxi162Scf00038g02140 Peaxi162Scf00450g00074 Peaxi162Scf00075g00617 Peaxi162Scf00152g01634 Peaxi162Scf00167g00134 Peaxi162Scf01056g00243 Peaxi162Scf00624g00314 Peaxi162Scf01571g00003 Peaxi162Scf01058g00013 Peaxi162Scf01205g00153 Peaxi162Scf00450g00032 Peaxi162Scf00105g00513 Peaxi162Scf00288g00045 Peaxi162Scf00011g00031 Peaxi162Scf00207g00220 Peaxi162Scf00979g00025 Peaxi162Scf00171g00242 Peaxi162Scf00003g03427 Peaxi162Scf00121g02447 Peaxi162Scf00389g00810 Peaxi162Scf00258g00728
Peaxi162Scf00226g00815 Peaxi162Scf00074g00621 Peaxi162Scf00746g00039 Peaxi162Scf00362g00529 Peaxi162Scf00560g00126 Peaxi162Scf00022g00611 Peaxi162Scf00372g00210 Peaxi162Scf00102g01741 Peaxi162Scf00014g01816 Peaxi162Scf00623g00313 Peaxi162Scf00173g00092 Peaxi162Scf00020g00614 Peaxi162Scf00020g00139 Peaxi162Scf00400g00048 Peaxi162Scf00643g00432 Peaxi162Scf00189g00313 Peaxi162Scf00226g00319 Peaxi162Scf01204g00119 Peaxi162Scf00152g00738 Peaxi162Scf00031g01613 Peaxi162Scf00531g00210 Peaxi162Scf00006g03911 Peaxi162Scf00015g00530 Peaxi162Scf00312g00726 Peaxi162Scf00494g00412
Peaxi162Scf03317g00001 Peaxi162Scf00795g00001 Peaxi162Scf00253g00621 Peaxi162Scf01133g00014 Peaxi162Scf00057g00141 Peaxi162Scf00288g00109 Peaxi162Scf00549g00023 Peaxi162Scf00209g00717 Peaxi162Scf00067g02520 Peaxi162Scf00114g00210 Peaxi162Scf75237g00001 Peaxi162Scf00040g03136 Peaxi162Scf00301g00519 Peaxi162Scf00007g00633 Peaxi162Scf00417g01345 Peaxi162Scf00160g00114 Peaxi162Scf00048g00184 Peaxi162Scf00174g00814 Peaxi162Scf00807g00710 Peaxi162Scf00373g00139 Peaxi162Scf00584g00014 Peaxi162Scf00118g00084 Peaxi162Scf00201g00232 Peaxi162Scf00618g00066 Peaxi162Scf00051g00105
Peaxi162Scf00381g01013 Peaxi162Scf01366g00017 Peaxi162Scf00033g01724 Peaxi162Scf00299g00235 Peaxi162Scf00559g00213 Peaxi162Scf00132g01411 Peaxi162Scf00000g07618 Peaxi162Scf00003g02634 Peaxi162Scf00323g00037 Peaxi162Scf00225g00527 Peaxi162Scf00132g00819 Peaxi162Scf00957g00235 Peaxi162Scf00753g00211 Peaxi162Scf00262t00141 Peaxi162Scf01096g00033 Peaxi162Scf00673g00127 Peaxi162Scf00089g00051 Peaxi162Scf00585g00115 Peaxi162Scf00658t00061 Peaxi162Scf00030g00515 Peaxi162Scf00951g00329 Peaxi162Scf00010g00116 Peaxi162Scf00012g00008 Peaxi162Scf00418g00055 Peaxi162Scf01112g00134
Peaxi162Scf00016g00428 Peaxi162Scf00011g00361 Peaxi162Scf00098g00134 Peaxi162Scf00016g00729 Peaxi162Scf00003g00001 Peaxi162Scf00039g00199 Peaxi162Scf00202g00089 Peaxi162Scf17813g00005 Peaxi162Scf01112g00131 Peaxi162Scf00716g00433 Peaxi162Scf00329g00431 Peaxi162Scf00648g00223 Peaxi162Scf00610g00348 Peaxi162Scf00139g00015 Peaxi162Scf00364g00233 Peaxi162Scf00049g00078 Peaxi162Scf00408g00840 Peaxi162Scf01108g00324 Peaxi162Scf00095g00524 Peaxi162Scf03693g00010 Peaxi162Scf00420g00454 Peaxi162Scf00332g00225 Peaxi162Scf00032g02518 Peaxi162Scf00015g00238 Peaxi162Scf00241g10022
Peaxi162Scf00341g00514 Peaxi162Scf00539g00006 Peaxi162Scf00045g00221 Peaxi162Scf00353g00743 Peaxi162Scf00054g01715 Peaxi162Scf00685g00712 Peaxi162Scf00211g00058 Peaxi162Scf00136g00032 Peaxi162Scf00038g01737 Peaxi162Scf00365g00310 Peaxi162Scf00214g01313 Peaxi162Scf00010g01318 Peaxi162Scf00853g00215 Peaxi162Scf00132g00526 Peaxi162Scf00538g00071 Peaxi162Scf00153g00103 Peaxi162Scf00140g00012 Peaxi162Scf00310g00521 Peaxi162Scf00594g00014 Peaxi162Scf01197g00111 Peaxi162Scf00042g00273 Peaxi162Scf00786g00443 Peaxi162Scf01194g00013 Peaxi162Scf00003g05131 Peaxi162Scf00503g00613
Peaxi162Scf00083g00425 Peaxi162Scf00160g00134 Peaxi162Scf00422g00512 Peaxi162Scf01056g00251 Peaxi162Scf00626g00615 Peaxi162Scf00002g00510 Peaxi162Scf01051g00130 Peaxi162Scf00078g00422 Peaxi162Scf00401g00320 Peaxi162Scf00064g00722 Peaxi162Scf00882g00218 Peaxi162Scf00083g01919 Peaxi162Scf00222g00032 Peaxi162Scf00158g00071 Peaxi162Scf00016g10015 Peaxi162Scf00299g00815 Peaxi162Scf00049g01714 Peaxi162Scf00264g00510 Peaxi162Scf00153g00093 Peaxi162Scf00054g01713 Peaxi162Scf00194g01043 Peaxi162Scf00162g00211 Peaxi162Scf01530g00011 Peaxi162Scf00037g01026 Peaxi162Scf00692g00024
Peaxi162Scf00088g00109 Peaxi162Scf00071g00940 Peaxi162Scf00127g00131 Peaxi162Scf00314g00029 Peaxi162Scf00189g00121 Peaxi162Scf00048g00153 Peaxi162Scf00695g00048 Peaxi162Scf00058g02111 Peaxi162Scf00022g00037 Peaxi162Scf00058g02212 Peaxi162Scf00008g00025 Peaxi162Scf01434g00002 Peaxi162Scf00805t00011 Peaxi162Scf00186g01717 Peaxi162Scf00102g01237 Peaxi162Scf00271g00021 Peaxi162Scf00680g00630 Peaxi162Scf00660g00119 Peaxi162Scf00148g00093 Peaxi162Scf00817g00216 Peaxi162Scf00956g00312 Peaxi162Scf00624g00036 Peaxi162Scf00720g00025 Peaxi162Scf00069g01828 Peaxi162Scf00401g00087
Peaxi162Scf00989g00015 Peaxi162Scf00020g02126 Peaxi162Scf00688g00425 Peaxi162Scf00166g00725 Peaxi162Scf00066g00072 Peaxi162Scf00152g01537 Peaxi162Scf00230g00026 Peaxi162Scf00420g00442 Peaxi162Scf00558g00002 Peaxi162Scf00267g00059 Peaxi162Scf00532g00051 Peaxi162Scf00738g00214 Peaxi162Scf00825g00416 Peaxi162Scf00316g00411 Peaxi162Scf00170g00413 Peaxi162Scf00010g00072 Peaxi162Scf00271g00003 Peaxi162Scf00020g02337 Peaxi162Scf00002g00611 Peaxi162Scf00771g00024 Peaxi162Scf00739g00425 Peaxi162Scf00327g00413 Peaxi162Scf00065g00017 Peaxi162Scf00819g00419 Peaxi162Scf00264g00035
Peaxi162Scf00788g00013 Peaxi162Scf00536g00084 Peaxi162Scf00955g00005 Peaxi162Scf00005g02513 Peaxi162Scf00165g01014 Peaxi162Scf00951g00023 Peaxi162Scf00270g00816 Peaxi162Scf01112g00136 Peaxi162Scf00452g00037 Peaxi162Scf00015g01616 Peaxi162Scf00166g00328 Peaxi162Scf00516g00214 Peaxi162Scf00338g00419 Peaxi162Scf00681g00436 Peaxi162Scf00058g00202 Peaxi162Scf00034g02720 Peaxi162Scf00129g00316 Peaxi162Scf00074g00120 Peaxi162Scf00615g00019 Peaxi162Scf00005g00443 Peaxi162Scf00039g00052 Peaxi162Scf00074g02011 Peaxi162Scf00025g03018 Peaxi162Scf00532g00066 Peaxi162Scf00348g01211
Peaxi162Scf00017g03273 Peaxi162Scf00486g01021 Peaxi162Scf00393g00092 Peaxi162Scf00146g00613 Peaxi162Scf00016g00354 Peaxi162Scf00000g00503 Peaxi162Scf00926g00031 Peaxi162Scf00304g00417 Peaxi162Scf00096g00825 Peaxi162Scf00776g00033 Peaxi162Scf00046g10227 Peaxi162Scf00083g02015 Peaxi162Scf00412g00069 Peaxi162Scf00005g02610 Peaxi162Scf00000g00573 Peaxi162Scf00287g00022 Peaxi162Scf01051g00015 Peaxi162Scf00015g00232 Peaxi162Scf00486g00116 Peaxi162Scf00069g00511 Peaxi162Scf00516g00512 Peaxi162Scf00074g10019 Peaxi162Scf00332g00759 Peaxi162Scf00009g00081 Peaxi162Scf00945g00217
Peaxi162Scf42650g00001 Peaxi162Scf00047g00235 Peaxi162Scf00258g00731 Peaxi162Scf00038g02121 Peaxi162Scf00925g00013 Peaxi162Scf00122g00231 Peaxi162Scf00835g00317 Peaxi162Scf00717g00314 Peaxi162Scf00066g01518 Peaxi162Scf00231g01224 Peaxi162Scf00385g00018 Peaxi162Scf00191g00114 Peaxi162Scf00117g01128 Peaxi162Scf00528g00817 Peaxi162Scf00177g01234 Peaxi162Scf00022g00310 Peaxi162Scf00714g00435 Peaxi162Scf00912g00125 Peaxi162Scf00011g01635 Peaxi162Scf00115g01117 Peaxi162Scf00035g00031 Peaxi162Scf00698g00009 Peaxi162Scf00585t00051 Peaxi162Scf00007g00157 Peaxi162Scf00608g00031
Peaxi162Scf00085g01214 Peaxi162Scf01514g00026 Peaxi162Scf00351g00121 Peaxi162Scf00245g00320 Peaxi162Scf00451g00425 Peaxi162Scf00599g00121 Peaxi162Scf00383g00612 Peaxi162Scf00540g00069 Peaxi162Scf00734g00066 Peaxi162Scf00068g01810 Peaxi162Scf00205g01018 Peaxi162Scf00648g00313 Peaxi162Scf00259g00012 Peaxi162Scf01149g00325 Peaxi162Scf00102g01337 Peaxi162Scf00003g00487 Peaxi162Scf00062g00106 Peaxi162Scf00187g00115 Peaxi162Scf00074g00425 Peaxi162Scf00269g01517 Peaxi162Scf00480g00018 Peaxi162Scf00088g01328 Peaxi162Scf00141g00114 Peaxi162Scf00692g00520 Peaxi162Scf00016g01955
Peaxi162Scf00949g00113 Peaxi162Scf00589g00521 Peaxi162Scf01178g00015 Peaxi162Scf00164g00612 Peaxi162Scf00001g00043 Peaxi162Scf00001g04314 Peaxi162Scf00560g00042 Peaxi162Scf00835g00312 Peaxi162Scf00121g00414 Peaxi162Scf00362g01186 Peaxi162Scf00202g02030 Peaxi162Scf00420g00343 Peaxi162Scf00188g00133 Peaxi162Scf00415g00517 Peaxi162Scf01099g00035 Peaxi162Scf00620g00815 Peaxi162Scf00088g00820 Peaxi162Scf00192g00116 Peaxi162Scf00587g00410 Peaxi162Scf02538g00005 Peaxi162Scf00304g00831 Peaxi162Scf00014g00091 Peaxi162Scf00568g00528 Peaxi162Scf00220g00240 Peaxi162Scf00037g00517
Peaxi162Scf00568g00523 Peaxi162Scf00003g03739 Peaxi162Scf00351g00221 Peaxi162Scf00313g00019 Peaxi162Scf00196g00612 Peaxi162Scf00793g00317 Peaxi162Scf00041g00164 Peaxi162Scf00058g02629 Peaxi162Scf00182g00057 Peaxi162Scf00062g00219 Peaxi162Scf01124g00121 Peaxi162Scf00570g00066 Peaxi162Scf00011g00239 Peaxi162Scf00436g00824 Peaxi162Scf00104g01626 Peaxi162Scf00431g00110 Peaxi162Scf00519g00028 Peaxi162Scf01366g00019 Peaxi162Scf00791g00422 Peaxi162Scf00447g00214 Peaxi162Scf00822g00054 Peaxi162Scf00926g00112 Peaxi162Scf00186g00048 Peaxi162Scf00134g00138 Peaxi162Scf00268g00039
Peaxi162Scf00086g00431 Peaxi162Scf00224g00117 Peaxi162Scf00332g00018 Peaxi162Scf00032g00422 Peaxi162Scf00092g00221 Peaxi162Scf00444g00017 Peaxi162Scf00362g00439 Peaxi162Scf00008g00716 Peaxi162Scf00169g00317 Peaxi162Scf00689g00547 Peaxi162Scf00714g00021 Peaxi162Scf00851g00054 Peaxi162Scf00045g00455 Peaxi162Scf00332g00123 Peaxi162Scf00222g00614 Peaxi162Scf00045g00242 Peaxi162Scf00023g00718 Peaxi162Scf00003g01820 Peaxi162Scf00451g00933 Peaxi162Scf00140g01119 Peaxi162Scf00608g00058 Peaxi162Scf00465g00113 Peaxi162Scf00020g00154 Peaxi162Scf00204g00106 Peaxi162Scf00987g00417
Peaxi162Scf00107g00133 Peaxi162Scf00237g01219 Peaxi162Scf00627g00008 Peaxi162Scf00738g00002 Peaxi162Scf00141g00062 Peaxi162Scf00053g00253 Peaxi162Scf00360g00102 Peaxi162Scf00013g00033 Peaxi162Scf00314g00016 Peaxi162Scf00263g00219 Peaxi162Scf00038g02328 Peaxi162Scf00141g10027 Peaxi162Scf00386g00927 Peaxi162Scf00096g01116 Peaxi162Scf00038g00723 Peaxi162Scf00204g00216 Peaxi162Scf00010g01615 Peaxi162Scf00128g00842 Peaxi162Scf01607g00116 Peaxi162Scf01110g00216 Peaxi162Scf00001g00525 Peaxi162Scf00145g01311 Peaxi162Scf00579g00048 Peaxi162Scf00126g01416 Peaxi162Scf00016g01112
Peaxi162Scf00897g00015 Peaxi162Scf00094g00211 Peaxi162Scf00207g01364 Peaxi162Scf00007g01415 Peaxi162Scf01051g00002 Peaxi162Scf00365g00022 Peaxi162Scf00938g00432 Peaxi162Scf00191g00064 Peaxi162Scf00122g02012 Peaxi162Scf00501g00325 Peaxi162Scf00187g00615 Peaxi162Scf00658g00012 Peaxi162Scf00815g00227 Peaxi162Scf00205g00817 Peaxi162Scf00244g00510 Peaxi162Scf00241g00319 Peaxi162Scf00092g00324 Peaxi162Scf00383t00033 Peaxi162Scf00158g00321 Peaxi162Scf00682g00012 Peaxi162Scf00296g00028 Peaxi162Scf00401g00029 Peaxi162Scf00740g00247 Peaxi162Scf00049g02512 Peaxi162Scf00822g00048
Peaxi162Scf00171g00618 Peaxi162Scf00002g01416 Peaxi162Scf00035g02524 Peaxi162Scf00434g00337 Peaxi162Scf00914g00016 Peaxi162Scf00658g00836 Peaxi162Scf00166g00528 Peaxi162Scf00182g00213 Peaxi162Scf00102g00931 Peaxi162Scf00486g00012 Peaxi162Scf00176g00082 Peaxi162Scf00088g01022 Peaxi162Scf00139g00098 Peaxi162Scf00325g00079 Peaxi162Scf00105g00011 Peaxi162Scf00207g00731 Peaxi162Scf00998g00006 Peaxi162Scf00525g00817 Peaxi162Scf00538g00032 Peaxi162Scf00005g00229 Peaxi162Scf00134g00033 Peaxi162Scf00403g00114 Peaxi162Scf01161g00322 Peaxi162Scf00520g00001 Peaxi162Scf00079g01616
Peaxi162Scf00943g00415 Peaxi162Scf00000t00781 Peaxi162Scf00476g00623 Peaxi162Scf00087g00044 Peaxi162Scf00023g01415 Peaxi162Scf00826g00034 Peaxi162Scf00166g00824 Peaxi162Scf00860g00429 Peaxi162Scf00026g00086 Peaxi162Scf00001g00452 Peaxi162Scf00120g01531 Peaxi162Scf00304g01349 Peaxi162Scf00088g01225 Peaxi162Scf00141g01428 Peaxi162Scf00066g01621 Peaxi162Scf00064g00535 Peaxi162Scf00004g04414 Peaxi162Scf00226g00013 Peaxi162Scf01890g00002 Peaxi162Scf00174g01414 Peaxi162Scf00844g00311 Peaxi162Scf00008g03518 Peaxi162Scf00694g00316 Peaxi162Scf01073g00018 Peaxi162Scf00127g00146
Peaxi162Scf00046g00529 Peaxi162Scf00021g01312 Peaxi162Scf00053t00261 Peaxi162Scf00700g00054 Peaxi162Scf00226g00002 Peaxi162Scf00167g00514 Peaxi162Scf00015g02018 Peaxi162Scf00502g00713 Peaxi162Scf01042g00111 Peaxi162Scf00498g00727 Peaxi162Scf01305g00028 Peaxi162Scf00100g00325 Peaxi162Scf00231g00116 Peaxi162Scf00136g01213 Peaxi162Scf00316g00330 Peaxi162Scf00166g00078 Peaxi162Scf00108g00003 Peaxi162Scf01543g00120 Peaxi162Scf00527g00016 Peaxi162Scf01159g00217 Peaxi162Scf00871g00029 Peaxi162Scf00004g00364 Peaxi162Scf01310g00113 Peaxi162Scf00561g00211 Peaxi162Scf00405g00117
Peaxi162Scf00107g02028 Peaxi162Scf00344g01116 Peaxi162Scf00110g00819 Peaxi162Scf58274g00003 Peaxi162Scf00023g00112 Peaxi162Scf00395g00513 Peaxi162Scf00138g00061 Peaxi162Scf00152t00001 Peaxi162Scf00020g00242 Peaxi162Scf00040g00112 Peaxi162Scf00704g00055 Peaxi162Scf00064g00526 Peaxi162Scf00106g00324 Peaxi162Scf00495g00049 Peaxi162Scf00071g00129 Peaxi162Scf00015g00058 Peaxi162Scf00293g00117 Peaxi162Scf00064g00056 Peaxi162Scf00089g00720 Peaxi162Scf00794g00014 Peaxi162Scf00108g00006 Peaxi162Scf00109g00029 Peaxi162Scf00075g01932 Peaxi162Scf00270g00009 Peaxi162Scf00164g00711
Peaxi162Scf00342g00712 Peaxi162Scf00519g00512 Peaxi162Scf00192g00217 Peaxi162Scf00231g00812 Peaxi162Scf01073g00010 Peaxi162Scf00819g00418 Peaxi162Scf00964g00153 Peaxi162Scf00688g00227 Peaxi162Scf00679g00006 Peaxi162Scf01124g10012 Peaxi162Scf00201g00422 Peaxi162Scf00739g00044 Peaxi162Scf00287t00102 Peaxi162Scf00815g00352 Peaxi162Scf00325g00007 Peaxi162Scf00362g01188 Peaxi162Scf01049g00013 Peaxi162Scf00015g00330 Peaxi162Scf00392g00231 Peaxi162Scf00029g01511 Peaxi162Scf00288g00007 Peaxi162Scf00386g00811 Peaxi162Scf00373g00021 Peaxi162Scf00057g02414 Peaxi162Scf00451g00014
Peaxi162Scf00109g01110 Peaxi162Scf00429g00211 Peaxi162Scf00006g00342 Peaxi162Scf00386g00072 Peaxi162Scf00795g00039 Peaxi162Scf00667g00065 Peaxi162Scf00268g00086 Peaxi162Scf00257g00078 Peaxi162Scf00809g00432 Peaxi162Scf00135g00117 Peaxi162Scf00358g01216 Peaxi162Scf00206g00035 Peaxi162Scf00296g00135 Peaxi162Scf00360g00104 Peaxi162Scf00463g10014 Peaxi162Scf00001g00201 Peaxi162Scf00004g00362 Peaxi162Scf00699g00323 Peaxi162Scf00916g00217 Peaxi162Scf00096g01526 Peaxi162Scf00011g00362 Peaxi162Scf00087g00012 Peaxi162Scf00348g00058 Peaxi162Scf00094t00192 Peaxi162Scf00002g01619
Peaxi162Scf01060g00143 Peaxi162Scf00074g00113 Peaxi162Scf00391g00436 Peaxi162Scf00191g01435 Peaxi162Scf00105g00510 Peaxi162Scf00159g01028 Peaxi162Scf00635g00016 Peaxi162Scf00062g01316 Peaxi162Scf00408g00069 Peaxi162Scf00673g00025 Peaxi162Scf00618g00629 Peaxi162Scf00930g00041 Peaxi162Scf00347g00919 Peaxi162Scf00207g00511 Peaxi162Scf00928g00035 Peaxi162Scf00740g00019 Peaxi162Scf00089g00241 Peaxi162Scf00058g00014 Peaxi162Scf00013g00053 Peaxi162Scf00135g01010 Peaxi162Scf00022t00121 Peaxi162Scf00254g00018 Peaxi162Scf00018g02018 Peaxi162Scf00615g00523 Peaxi162Scf00548g00066
Peaxi162Scf00082g00715 Peaxi162Scf00014g00129 Peaxi162Scf01105g00217 Peaxi162Scf00079g00065 Peaxi162Scf00422g00025 Peaxi162Scf01739g00001 Peaxi162Scf00391g00527 Peaxi162Scf00597g00419 Peaxi162Scf00026g00187 Peaxi162Scf00444g00533 Peaxi162Scf00001g10217 Peaxi162Scf00074g00737 Peaxi162Scf00155g00513 Peaxi162Scf00003g05364 Peaxi162Scf00373t00082 Peaxi162Scf00317g00114 Peaxi162Scf00109g01011 Peaxi162Scf00205g00812 Peaxi162Scf00529g00710 Peaxi162Scf00167g01329 Peaxi162Scf00561g00005 Peaxi162Scf00123g01711 Peaxi162Scf00342g00034 Peaxi162Scf00558g00004 Peaxi162Scf00063g02221
Peaxi162Scf00128g00723 Peaxi162Scf00955g00321 Peaxi162Scf00303g01113 Peaxi162Scf00046g00418 Peaxi162Scf00212g00035 Peaxi162Scf00003g02841 Peaxi162Scf00262g00131 Peaxi162Scf00248g00311 Peaxi162Scf01433g00024 Peaxi162Scf78515g00001 Peaxi162Scf01196g00011 Peaxi162Scf00320g00717 Peaxi162Scf00104g00129 Peaxi162Scf00064g00331 Peaxi162Scf01571g00012 Peaxi162Scf00062g00099 Peaxi162Scf00351g00625 Peaxi162Scf00417g00001 Peaxi162Scf00907g00001 Peaxi162Scf01662g00005 Peaxi162Scf00634g00013 Peaxi162Scf00385g00810 Peaxi162Scf01221g00043 Peaxi162Scf00152t00161 Peaxi162Scf00195g00518
Peaxi162Scf00424g00042 Peaxi162Scf00186g01613 Peaxi162Scf00108g00166 Peaxi162Scf00125g00233 Peaxi162Scf00350g00053 Peaxi162Scf00023g00225 Peaxi162Scf00045g10139 Peaxi162Scf00683g00250 Peaxi162Scf00640g00018 Peaxi162Scf00119t00091 Peaxi162Scf00319g00055 Peaxi162Scf00107g01320 Peaxi162Scf00316g00058 Peaxi162Scf00408g00837 Peaxi162Scf00000g00303 Peaxi162Scf00616g00315 Peaxi162Scf00252g00914 Peaxi162Scf00560g00012 Peaxi162Scf00086g00329 Peaxi162Scf00389g00425 Peaxi162Scf00774g00035 Peaxi162Scf00579g00055 Peaxi162Scf01038g00145 Peaxi162Scf00038g02039 Peaxi162Scf00159g00824
Peaxi162Scf00677g00223 Peaxi162Scf00229g00011 Peaxi162Scf00181t00131 Peaxi162Scf00095g00715 Peaxi162Scf00024g02227 Peaxi162Scf01313g00117 Peaxi162Scf00438g00717 Peaxi162Scf00241g00527 Peaxi162Scf01213g00003 Peaxi162Scf00088g00214 Peaxi162Scf00078g01324 Peaxi162Scf01022g00324 Peaxi162Scf01113t00001 Peaxi162Scf00376g00211 Peaxi162Scf00192g00022 Peaxi162Scf00131g00084 Peaxi162Scf00286g00530 Peaxi162Scf00017g00072 Peaxi162Scf00375g00619 Peaxi162Scf01284g00020 Peaxi162Scf00104g00017 Peaxi162Scf00528g00517 Peaxi162Scf01123g00003 Peaxi162Scf00190g01523 Peaxi162Scf00021g01519
Peaxi162Scf01588g00002 Peaxi162Scf01372g00023 Peaxi162Scf00008g00472 Peaxi162Scf00362g00641 Peaxi162Scf00065g01531 Peaxi162Scf00010g00917 Peaxi162Scf00299g00850 Peaxi162Scf00086g00916 Peaxi162Scf00156g10012 Peaxi162Scf00022g00096 Peaxi162Scf00075g00107 Peaxi162Scf00858g00315 Peaxi162Scf00007g02125 Peaxi162Scf00360g00101 Peaxi162Scf00026g02311 Peaxi162Scf00067g00163 Peaxi162Scf00080g01215 Peaxi162Scf00021g00046 Peaxi162Scf01312g00009 Peaxi162Scf00322g00417 Peaxi162Scf01159g00023 Peaxi162Scf00628g00076 Peaxi162Scf00293g00116 Peaxi162Scf00019g00144 Peaxi162Scf00531g00022
Peaxi162Scf00904g00011 Peaxi162Scf00065g01522 Peaxi162Scf00038g01719 Peaxi162Scf00121g02310 Peaxi162Scf00944g00140 Peaxi162Scf00001g03425 Peaxi162Scf00071g00258 Peaxi162Scf00943g00418 Peaxi162Scf00035g02212 Peaxi162Scf00713g00619 Peaxi162Scf00007g00263 Peaxi162Scf00795g00310 Peaxi162Scf00576g00121 Peaxi162Scf00128g01139 Peaxi162Scf00428g01010 Peaxi162Scf00399t00052 Peaxi162Scf00347g00326 Peaxi162Scf00000g00832 Peaxi162Scf00034g00142 Peaxi162Scf00152g00010 Peaxi162Scf00135g00076 Peaxi162Scf00122g02416 Peaxi162Scf00241g00628 Peaxi162Scf00016g01634 Peaxi162Scf00212g00082
Peaxi162Scf00057g00074 Peaxi162Scf00012g03212 Peaxi162Scf00013g01241 Peaxi162Scf00011g01639 Peaxi162Scf00004g01513 Peaxi162Scf00079g00055 Peaxi162Scf00287g01630 Peaxi162Scf00146g01120 Peaxi162Scf00119g00811 Peaxi162Scf00133g00123 Peaxi162Scf00078g00616 Peaxi162Scf00194g01045 Peaxi162Scf00438g00619 Peaxi162Scf00160g00148 Peaxi162Scf01175t00001 Peaxi162Scf00316g00328 Peaxi162Scf00225g00216 Peaxi162Scf00419g00061 Peaxi162Scf00611g00065 Peaxi162Scf00329g00117 Peaxi162Scf00611g00063 Peaxi162Scf00767g00518 Peaxi162Scf00041g00055 Peaxi162Scf00117g00142 Peaxi162Scf00656g00014
Peaxi162Scf00553g00071 Peaxi162Scf00020g00526 Peaxi162Scf00102g00085 Peaxi162Scf00463g00519 Peaxi162Scf00710g00415 Peaxi162Scf00153g00815 Peaxi162Scf29894g00007 Peaxi162Scf00003g04350 Peaxi162Scf00387g00025 Peaxi162Scf00403g00212 Peaxi162Scf00619g00022 Peaxi162Scf00173g00824 Peaxi162Scf00486t00011 Peaxi162Scf00464g00002 Peaxi162Scf00011g01437 Peaxi162Scf00428g01027 Peaxi162Scf57094g00002 Peaxi162Scf00891g00011 Peaxi162Scf00016g00735 Peaxi162Scf01276g00043 Peaxi162Scf01336g00015 Peaxi162Scf00067g02525 Peaxi162Scf00274g00846 Peaxi162Scf00300g00058 Peaxi162Scf00086g00199
Peaxi162Scf00013g00533 Peaxi162Scf00151g00820 Peaxi162Scf00050g02422 Peaxi162Scf00892g00120 Peaxi162Scf00117g00007 Peaxi162Scf00030g00132 Peaxi162Scf00128g00930 Peaxi162Scf00219g00053 Peaxi162Scf00095g01016 Peaxi162Scf00108t00161 Peaxi162Scf00152g00093 Peaxi162Scf17813g00006 Peaxi162Scf00445g00102 Peaxi162Scf00059g00218 Peaxi162Scf00480g00059 Peaxi162Scf00030g00192 Peaxi162Scf00353g00216 Peaxi162Scf00536g00915 Peaxi162Scf01181g00004 Peaxi162Scf00547g00102 Peaxi162Scf01546g00001 Peaxi162Scf00034g00312 Peaxi162Scf01205g00172 Peaxi162Scf00677g00011 Peaxi162Scf00497g00041
Peaxi162Scf00000g00692 Peaxi162Scf00003g00523 Peaxi162Scf00076g00421 Peaxi162Scf01195g00121 Peaxi162Scf00837g00516 Peaxi162Scf00141g01430 Peaxi162Scf01385g00031 Peaxi162Scf00753g00065 Peaxi162Scf00062g00089 Peaxi162Scf01558g00012 Peaxi162Scf01184g00154 Peaxi162Scf00129g00057 Peaxi162Scf00404g00036 Peaxi162Scf01553g00014 Peaxi162Scf00035g03129 Peaxi162Scf00318g00917 Peaxi162Scf00074g01321 Peaxi162Scf00245g00011 Peaxi162Scf00036g02217 Peaxi162Scf01164g00129 Peaxi162Scf00026g00013 Peaxi162Scf00320g00512 Peaxi162Scf00119g00623 Peaxi162Scf00040g00113 Peaxi162Scf00828g00032
Peaxi162Scf00647g00521 Peaxi162Scf00444g00236 Peaxi162Scf01012g00013 Peaxi162Scf01164g00024 Peaxi162Scf00020g00511 Peaxi162Scf00476g00629 Peaxi162Scf00071g00210 Peaxi162Scf00285g00932 Peaxi162Scf01464g00024 Peaxi162Scf00017g03129 Peaxi162Scf00347g00627 Peaxi162Scf00362g00091 Peaxi162Scf00690g00016 Peaxi162Scf01051g00142 Peaxi162Scf01274g00015 Peaxi162Scf00017g02338 Peaxi162Scf00141g00081 Peaxi162Scf01026g00243 Peaxi162Scf00688g00218 Peaxi162Scf00192g00613 Peaxi162Scf00062g02214 Peaxi162Scf00011g00940 Peaxi162Scf00017g03242 Peaxi162Scf00100g00018 Peaxi162Scf00130g01217
Peaxi162Scf00196g00325 Peaxi162Scf00152g00711 Peaxi162Scf00045g02239 Peaxi162Scf00013g00132 Peaxi162Scf00140g00066 Peaxi162Scf00392g00518 Peaxi162Scf00102g01111 Peaxi162Scf00157g01635 Peaxi162Scf00641g00710 Peaxi162Scf00202g00095 Peaxi162Scf00109g00019 Peaxi162Scf00314g00942 Peaxi162Scf00101g00099 Peaxi162Scf00660t00033 Peaxi162Scf00676g00022 Peaxi162Scf00003g01911 Peaxi162Scf00384g01218 Peaxi162Scf00274g00625 Peaxi162Scf00235g00323 Peaxi162Scf00548g00644 Peaxi162Scf00073g01730 Peaxi162Scf00173g00023 Peaxi162Scf00299g00236 Peaxi162Scf00069g02232 Peaxi162Scf00095g00056
Peaxi162Scf00286g00643 Peaxi162Scf00638g00024 Peaxi162Scf00368g00024 Peaxi162Scf00020g00816 Peaxi162Scf00544g00033 Peaxi162Scf00100g00091 Peaxi162Scf00095g00088 Peaxi162Scf00406g00069 Peaxi162Scf01173g00013 Peaxi162Scf00935g00015 Peaxi162Scf00000g04005 Peaxi162Scf00204g00085 Peaxi162Scf01164g00123 Peaxi162Scf00014g00122 Peaxi162Scf01324g00241 Peaxi162Scf00245g00010 Peaxi162Scf00121g02015 Peaxi162Scf00057g01913 Peaxi162Scf00524g00104 Peaxi162Scf00138g00119 Peaxi162Scf00469g00220 Peaxi162Scf01022g00326 Peaxi162Scf00013g00048 Peaxi162Scf00222g00063 Peaxi162Scf00471g00004
Peaxi162Scf11517g00001 Peaxi162Scf00007g01418 Peaxi162Scf00071g01146 Peaxi162Scf01022g00014 Peaxi162Scf00597g00047 Peaxi162Scf39498g00003 Peaxi162Scf00006g00509 Peaxi162Scf00006g00369 Peaxi162Scf00328g00826 Peaxi162Scf00069g02021 Peaxi162Scf00689t00011 Peaxi162Scf00850g00110 Peaxi162Scf00047g00218 Peaxi162Scf00198g00015 Peaxi162Scf00078g00625 Peaxi162Scf00238g00810 Peaxi162Scf00446g00055 Peaxi162Scf00299g00341 Peaxi162Scf00947g00116 Peaxi162Scf01265g00123 Peaxi162Scf00213g00093 Peaxi162Scf00928g00112 Peaxi162Scf00011t00231 Peaxi162Scf00062g01021 Peaxi162Scf00201g00331
Peaxi162Scf00052g00162 Peaxi162Scf00074g00540 Peaxi162Scf00518g00512 Peaxi162Scf00119g00023 Peaxi162Scf00505g00045 Peaxi162Scf00328g00015 Peaxi162Scf01086g00024 Peaxi162Scf00739g00012 Peaxi162Scf00714g00323 Peaxi162Scf00057g01911 Peaxi162Scf01024g00125 Peaxi162Scf00101g00910 Peaxi162Scf00979g00024 Peaxi162Scf00620g00121 Peaxi162Scf00069g02132 Peaxi162Scf00207g01546 Peaxi162Scf00611g00064 Peaxi162Scf00102g01354 Peaxi162Scf00025g00327 Peaxi162Scf00011g01839 Peaxi162Scf00454g00037 Peaxi162Scf00169g00094 Peaxi162Scf00391g00017 Peaxi162Scf00156g01114 Peaxi162Scf00118g00085
Peaxi162Scf00717g00217 Peaxi162Scf00205g00039 Peaxi162Scf00287g01514 Peaxi162Scf00013g01028 Peaxi162Scf00171g00115 Peaxi162Scf00102g01065 Peaxi162Scf00252g01219 Peaxi162Scf00103g00042 Peaxi162Scf00461g00047 Peaxi162Scf00016g03128 Peaxi162Scf00069t00191 Peaxi162Scf00020g02135 Peaxi162Scf00183g00418 Peaxi162Scf00451g00046 Peaxi162Scf00149g00052 Peaxi162Scf00481g00619 Peaxi162Scf00021g00132 Peaxi162Scf00102g01243 Peaxi162Scf00066g00212 Peaxi162Scf00037g00519 Peaxi162Scf00844g00039 Peaxi162Scf00745g00819 Peaxi162Scf00649g00008 Peaxi162Scf00166g00647 Peaxi162Scf00322g01516
Peaxi162Scf00481g00322 Peaxi162Scf00699g00062 Peaxi162Scf00286g00335 Peaxi162Scf00615g00021 Peaxi162Scf00136g01915 Peaxi162Scf00400g00105 Peaxi162Scf00516g00424 Peaxi162Scf00751g00221 Peaxi162Scf01056g10028 Peaxi162Scf00249g00068 Peaxi162Scf00099g01612 Peaxi162Scf00157g01524 Peaxi162Scf00064g00181 Peaxi162Scf00620g00218 Peaxi162Scf00045g02530 Peaxi162Scf00190g01013 Peaxi162Scf01526g00019 Peaxi162Scf00152g01635 Peaxi162Scf00128g00138 Peaxi162Scf00038g02643 Peaxi162Scf01184g00110 Peaxi162Scf00064t00101 Peaxi162Scf00003g01013 Peaxi162Scf00596g00036 Peaxi162Scf00050g01612
Peaxi162Scf00047g00130 Peaxi162Scf00581g00061 Peaxi162Scf00300g00717 Peaxi162Scf00011g00627 Peaxi162Scf00360g00103 Peaxi162Scf00007g01115 Peaxi162Scf00756g00433 Peaxi162Scf00843g00220 Peaxi162Scf00102g01635 Peaxi162Scf00014g01914 Peaxi162Scf00783g00122 Peaxi162Scf00038g00063 Peaxi162Scf00039g00614 Peaxi162Scf00389g00942 Peaxi162Scf00282g00135 Peaxi162Scf00118g01312 Peaxi162Scf00161g01639 Peaxi162Scf00195g01110 Peaxi162Scf00001g00521 Peaxi162Scf00015g00248 Peaxi162Scf00070g00021 Peaxi162Scf00141g00339 Peaxi162Scf00086g01321 Peaxi162Scf00045g01734 Peaxi162Scf01184g00111
Peaxi162Scf00146g01118 Peaxi162Scf00129g01225 Peaxi162Scf00148g00154 Peaxi162Scf00132g00118 Peaxi162Scf00066g02124 Peaxi162Scf00102g00118 Peaxi162Scf00053g00524 Peaxi162Scf00447g00114 Peaxi162Scf01294g00332 Peaxi162Scf00047g00929 Peaxi162Scf01081g00020 Peaxi162Scf00016g00734 Peaxi162Scf00109g00018 Peaxi162Scf00231g00036 Peaxi162Scf00011g00032 Peaxi162Scf00115g00135 Peaxi162Scf00088g01327 Peaxi162Scf00809g00213 Peaxi162Scf00075g00120 Peaxi162Scf00284g01039 Peaxi162Scf00304g01019 Peaxi162Scf00081g00176 Peaxi162Scf00318g00323 Peaxi162Scf00053g02113 Peaxi162Scf00331g01112
Peaxi162Scf00502g00213 Peaxi162Scf00224g00520 Peaxi162Scf00111g00230 Peaxi162Scf02754g00013 Peaxi162Scf00342g01217 Peaxi162Scf00447g00119 Peaxi162Scf00264g00320 Peaxi162Scf00211g00119 Peaxi162Scf00377g00043 Peaxi162Scf00651g00613 Peaxi162Scf00213g01414 Peaxi162Scf00248g00125 Peaxi162Scf00032g02416 Peaxi162Scf00024g00314 Peaxi162Scf00441g00414 Peaxi162Scf00213g00018 Peaxi162Scf00058g00026 Peaxi162Scf00399g00918 Peaxi162Scf00379g00029 Peaxi162Scf00040g00018 Peaxi162Scf00244g01120 Peaxi162Scf00327g00138 Peaxi162Scf00036g02121 Peaxi162Scf00160g00018 Peaxi162Scf00164g00116
Peaxi162Scf00185g00108 Peaxi162Scf00152g00066 Peaxi162Scf00009g03412 Peaxi162Scf00015g02512 Peaxi162Scf00825g00235 Peaxi162Scf00372g00041 Peaxi162Scf00894g00009 Peaxi162Scf00073g00133 Peaxi162Scf00192g01612 Peaxi162Scf00611g00062 Peaxi162Scf00079g01418 Peaxi162Scf00436g00001 Peaxi162Scf00366g00066 Peaxi162Scf00110g00821 Peaxi162Scf00452g00411 Peaxi162Scf00026g02316 Peaxi162Scf01007g00117 Peaxi162Scf02133g00022 Peaxi162Scf00127g00202 Peaxi162Scf00027g00214 Peaxi162Scf00035g02525 Peaxi162Scf00269g00514 Peaxi162Scf00199g00925 Peaxi162Scf01227g00027 Peaxi162Scf00284g00626
Peaxi162Scf00138g00092 Peaxi162Scf00171g01018 Peaxi162Scf00889g00021 Peaxi162Scf00332g00222 Peaxi162Scf00000g43014 Peaxi162Scf00461g01116 Peaxi162Scf00041g00519 Peaxi162Scf00040g00214 Peaxi162Scf00411g00117 Peaxi162Scf00578g00027 Peaxi162Scf00431g00618 Peaxi162Scf00011g00713 Peaxi162Scf00146g00068 Peaxi162Scf00149g00225 Peaxi162Scf53700g00004 Peaxi162Scf01393g00010 Peaxi162Scf01254g00029 Peaxi162Scf00417g01348 Peaxi162Scf00176g01636 Peaxi162Scf00111g00633 Peaxi162Scf00011g00359 Peaxi162Scf00304g01326 Peaxi162Scf00013g00059 Peaxi162Scf00270g01119 Peaxi162Scf00113g00085
Peaxi162Scf00167g00084 Peaxi162Scf01294g00226 Peaxi162Scf00504g00017 Peaxi162Scf00817g00223 Peaxi162Scf00011g00045 Peaxi162Scf00040g00199 Peaxi162Scf00069g01334 Peaxi162Scf00579g00212 Peaxi162Scf00007g01628 Peaxi162Scf00097g00072 Peaxi162Scf00001g00041 Peaxi162Scf01056g00210 Peaxi162Scf00183g00420 Peaxi162Scf00054g00197 Peaxi162Scf00126g10126 Peaxi162Scf00732g00425 Peaxi162Scf00228g00111 Peaxi162Scf00108g00002

Regulon: Peaxi162Scf00114g00061 targets
